# A6HGI0
Organism: Rattus norvegicus (translated from human by orthology)
Modification: phosphorylation
Evidence: text mining, prediction, high-throughput screens or automatic expansion of pathway diagrams; not curated as such by hand; the effect may be indirect

Proteins and sites reported downstream:
1. Plk1: Thr210 [PhosphoNetworks]